One subsystem of EMBL GEMs Sporolactobacillus laevolacticus DSM 442, a genome-scale metabolic model of Sporolactobacillus laevolacticus DSM 442: 3 reactions and 3 genes.
The model file names no subsystems; reactions are grouped by the subsystem or pathway that their identifiers have in BiGG, VMH, KEGG or MetaCyc, so a group may be only a fragment of its pathway.

reaction | equation | compartment | EC | gene rule | PMID
Uroporphyrinogen methyltransferase | 2 S-Adenosyl-L-methionine + Uroporphyrinogen III => 2 S-Adenosyl-L-homocysteine + 2 H+ + Dihydrosirohydrochlorin | cytosol | 2.1.1.107 | WP_023510477.1 | -
Sirohydrochlorin dehydrogenase  NAD | NAD+ + Dihydrosirohydrochlorin => H+ + NADH + Sirohydrochlorin | cytosol | 1.3.1.76 | WP_023510475.1 | -
Sirohydrochlorin ferrochetalase | Fe2+ + Sirohydrochlorin => 2 H+ + Siroheme | cytosol | 4.99.1.4 | WP_023510476.1 | -

Subsystem: Coenzymes and prosthetic groups